Biotin metabolism - Serratia marcescens WW4
KEGG pathway smw00780
Organism: Serratia marcescens WW4 (Prokaryotes > Bacteria > Enterobacteria > Serratia)
Projected from a reference pathway through KEGG orthologs, so not all of it need apply to this organism.
Class: Metabolism > Metabolism of cofactors and vitamins

Biotin (vitamin H or vitamin B7) is the essential cofactor of biotin-dependent carboxylases, such as pyruvate carboxylase and acetyl-CoA carboxylase. Mammals cannot synthesize biotin, while in bacteria, fungi, and plants it is synthesized from pimelate thioester through different pathways. In E. coli and many organisms, pimelate thioester is derived from malonyl-ACP. The pathway starts with the methylation to malonyl-ACP methyl ester, followed by the fatty acid chain elongation cycle to form pimeloyl-ACP methyl ester, which is then demethylated to form pimeloyl-ACP. Pimeloyl-ACP is converted to biotin through the final four steps in the biotin bicyclic ring assembly, which are conserved among biotin-producing organisms. In B. subtilis, biotin is derived from pimeloyl-ACP formed by oxidative cleavage of long-chain acyl-ACPs. Some bacteria synthesize biotin from pimeloyl-CoA derived from pimelate. Biotin is covalently attached to biotin-dependent carboxylase by biotin protein ligase, also known as holocarboxylase synthase in mammals, to form an active holocarboxylase. After degradation of the biotinylated carboxylase into biocytin, it is further degraded by biotinidase to release free biotin, which is recycled in holocarboxylase synthesis. Biotin is catabolized by beta-oxidation of the valeric acid side chain or oxidation of sulfur in the heterocyclic ring.

## Biotin biosynthesis, pimeloyl-ACP/CoA => biotin (module M00123, complete in this genome)
1) Pimeloyl-[acyl-carrier protein] => 8-Amino-7-oxononanoate. Pimeloyl-[acyl-carrier protein] + L-Alanine <=> 8-Amino-7-oxononanoate + Acyl-carrier protein + CO2 (R10124, EC 2.3.1.47). Catalysed by 8-amino-7-oxononanoate synthase: bioF (SMWW4_v1c12810).
2) New starting compound: Pimeloyl-CoA => 8-Amino-7-oxononanoate. Pimeloyl-CoA + L-Alanine <=> 8-Amino-7-oxononanoate + CoA + CO2 (R03210, EC 2.3.1.47). Catalysed by 8-amino-7-oxononanoate synthase: bioF.
3) 8-Amino-7-oxononanoate => 7,8-Diaminononanoate. S-Adenosyl-L-methionine + 8-Amino-7-oxononanoate <=> S-Adenosyl-4-methylthio-2-oxobutanoate + 7,8-Diaminononanoate (R03231, EC 2.6.1.62). Catalysed by adenosylmethionine---8-amino-7-oxononanoate aminotransferase: bioA (SMWW4_v1c12790).
4) 7,8-Diaminononanoate => Dethiobiotin. ATP + 7,8-Diaminononanoate + CO2 <=> ADP + Orthophosphate + Dethiobiotin (R03182, EC 6.3.3.3). Catalysed by dethiobiotin synthetase: bioD (SMWW4_v1c12830), ynfK (SMWW4_v1c23010).
5) Dethiobiotin => Biotin. Dethiobiotin + Sulfur donor + 2 S-Adenosyl-L-methionine + 2 e- + 2 H+ <=> Biotin + 2 L-Methionine + 2 5'-Deoxyadenosine (R01078, EC 2.8.1.6). Catalysed by biotin synthase: bioB (SMWW4_v1c12800).

## Pimeloyl-ACP biosynthesis, BioC-BioH pathway, malonyl-ACP => pimeloyl-ACP (module M00572, partly present)
1) Malonyl-[acyl-carrier protein] => Malonyl-[acp] methyl ester. S-Adenosyl-L-methionine + Malonyl-[acyl-carrier protein] <=> S-Adenosyl-L-homocysteine + Malonyl-[acp] methyl ester (R09543, EC 2.1.1.197). Catalysed by malonyl-CoA O-methyltransferase: bioC (SMWW4_v1c12820).
2) Malonyl-[acp] methyl ester => 3-Ketoglutaryl-[acp] methyl ester. Malonyl-[acp] methyl ester + Malonyl-[acyl-carrier protein] <=> 3-Ketoglutaryl-[acp] methyl ester + CO2 + Acyl-carrier protein (R10115, EC 2.3.1.179, 2.3.1.41). Catalysed by 3-oxoacyl-[acyl-carrier-protein] synthase I: fabB (SMWW4_v1c34750); 3-oxoacyl-[acyl-carrier-protein] synthase II: SMWW4_v1c17310, fabF (SMWW4_v1c18670).
3) 3-Ketoglutaryl-[acp] methyl ester => 3-Hydroxyglutaryl-[acp] methyl ester. 3-Ketoglutaryl-[acp] methyl ester + NADPH + H+ <=> 3-Hydroxyglutaryl-[acp] methyl ester + NADP+ (R10116, EC 1.1.1.100). Catalysed by 3-oxoacyl-[acyl-carrier protein] reductase: SMWW4_v1c05720, fabG (SMWW4_v1c18650), SMWW4_v1c30360, SMWW4_v1c38500, yjgI (SMWW4_v1c44050).
4) 3-Hydroxyglutaryl-[acp] methyl ester => Enoylglutaryl-[acp] methyl ester. 3-Hydroxyglutaryl-[acp] methyl ester <=> Enoylglutaryl-[acp] methyl ester + H2O (R10117, EC 4.2.1.59). Catalysed by 3-hydroxyacyl-[acyl-carrier-protein] dehydratase: SMWW4_v1c23880, fabZ (SMWW4_v1c38980).
5) Enoylglutaryl-[acp] methyl ester => Glutaryl-[acp] methyl ester. Reaction R10118. No gene is listed for this step.
6) Glutaryl-[acp] methyl ester => 3-Ketopimeloyl-[acp] methyl ester. Glutaryl-[acp] methyl ester + Malonyl-[acyl-carrier protein] <=> 3-Ketopimeloyl-[acp] methyl ester + CO2 + Acyl-carrier protein (R10119, EC 2.3.1.179, 2.3.1.41). Catalysed by 3-oxoacyl-[acyl-carrier-protein] synthase I: fabB; 3-oxoacyl-[acyl-carrier-protein] synthase II: SMWW4_v1c17310, fabF.
7) 3-Ketopimeloyl-[acp] methyl ester => 3-Hydroxypimeloyl-[acp] methyl ester. 3-Ketopimeloyl-[acp] methyl ester + NADPH + H+ <=> 3-Hydroxypimeloyl-[acp] methyl ester + NADP+ (R10120, EC 1.1.1.100). Catalysed by 3-oxoacyl-[acyl-carrier protein] reductase: SMWW4_v1c05720, fabG, SMWW4_v1c30360, SMWW4_v1c38500, yjgI.
8) 3-Hydroxypimeloyl-[acp] methyl ester => Enoylpimeloyl-[acp] methyl ester. 3-Hydroxypimeloyl-[acp] methyl ester <=> Enoylpimeloyl-[acp] methyl ester + H2O (R10121, EC 4.2.1.59). Catalysed by 3-hydroxyacyl-[acyl-carrier-protein] dehydratase: SMWW4_v1c23880, fabZ.
9) Enoylpimeloyl-[acp] methyl ester => Pimeloyl-[acyl-carrier protein] methyl ester. Reaction R10122. No gene is listed for this step.
10) Pimeloyl-[acyl-carrier protein] methyl ester => Pimeloyl-[acyl-carrier protein]. Pimeloyl-[acyl-carrier protein] methyl ester + H2O <=> Pimeloyl-[acyl-carrier protein] + Methanol (R09725, EC 3.1.1.85). Catalysed by pimeloyl-[acyl-carrier protein] methyl ester esterase: bioH (SMWW4_v1c45840).

## Further reactions
  8-Amino-7-(carboxyamino)nonanoate => Dethiobiotin. 8-Amino-7-(carboxyamino)nonanoate + ATP <=> Dethiobiotin + ADP + Orthophosphate (R12934, EC 6.3.3.3). Catalysed by dethiobiotin synthetase: bioD, ynfK.
  Biotin => Biotinyl-5'-AMP. ATP + Biotin <=> Diphosphate + Biotinyl-5'-AMP (R01074, EC 6.3.4.15). Catalysed by BirA family transcriptional regulator, biotin operon repressor / biotin---[acetyl-CoA-carboxylase] ligase: birA (SMWW4_v1c02700).
  Biotinyl-5'-AMP => Holo-[carboxylase]. Biotinyl-5'-AMP + Apo-[carboxylase] <=> AMP + Holo-[carboxylase] (R05145, EC 6.3.4.15). Catalysed by BirA family transcriptional regulator, biotin operon repressor / biotin---[acetyl-CoA-carboxylase] ligase: birA.
  Biotin sulfoxide => Biotin. Biotin sulfoxide + NADPH + H+ <=> Biotin + NADP+ + H2O (R10127, EC 1.-.-.-). Catalysed by biotin/methionine sulfoxide reductase: SMWW4_v1c39520.

## Other genes on the map
  SMWW4_v1c32760: 8-amino-7-oxononanoate synthase [K00654; EC 2.3.1.50]

## Modules complete in this genome
  Biotin biosynthesis, pimeloyl-ACP/CoA => biotin (M00123)
